Chorismate biosynthesis in Leifsonia xyli subsp. cynodontis DSM 46306

Class: Metabolic intermediate biosynthesis. Proteins placed by automatic annotation (unreviewed entries).

Sub-pathway: chorismate from D-erythrose 4-phosphate and phosphoenolpyruvate
Step 1 of 7: 3-deoxy-7-phosphoheptulonate synthase (EC 2.5.1.54). Genes: O159_16440 (U3PDQ3)
  D-erythrose 4-phosphate + phosphoenolpyruvate + H2O = 7-phospho-2-dehydro-3-deoxy-D-arabino-heptonate + phosphate [RHEA:14717]
Step 2 of 7: 3-dehydroquinate synthase (EC 4.2.3.4). Genes: aroB (O159_11810, U3P8K8)
  7-phospho-2-dehydro-3-deoxy-D-arabino-heptonate = 3-dehydroquinate + phosphate [RHEA:21968]
Step 3 of 7: 3-dehydroquinate dehydratase (EC 4.2.1.10). Genes: aroQ (O159_11830, U3P732)
  3-dehydroquinate = 3-dehydroshikimate + H2O [RHEA:21096]
Step 5 of 7: shikimate kinase (EC 2.7.1.71). Genes: aroK (O159_11800, U3P628)
  shikimate + ATP = 3-phosphoshikimate + ADP + H(+) [RHEA:13121]
Step 6 of 7: 3-phosphoshikimate 1-carboxyvinyltransferase (EC 2.5.1.19). Genes: aroA (O159_22210, U3PBS6)
  3-phosphoshikimate + phosphoenolpyruvate = 5-O-(1-carboxyvinyl)-3-phosphoshikimate + phosphate [RHEA:21256]
Step 7 of 7: chorismate synthase (EC 4.2.3.5). Genes: aroC (O159_11790, U3P4L3)
  5-O-(1-carboxyvinyl)-3-phosphoshikimate = chorismate + phosphate [RHEA:21020]
